Propanoyl-CoA degradation in Albimonas pacifica

Class: Metabolic intermediate metabolism. Proteins placed by automatic annotation (unreviewed entries).

Sub-pathway: succinyl-CoA from propanoyl-CoA
Step 1 of 3: propionyl-CoA carboxylase (EC 6.4.1.3). Genes: SAMN05216258_102461 (A0A1I3D9R4)
  propanoyl-CoA + hydrogencarbonate + ATP = (S)-methylmalonyl-CoA + ADP + phosphate + H(+) [RHEA:23720]
